Disease: deafness, dystonia, and cerebral hypomyelination
Species: Mus musculus
Database: Rat Genome Database disease ontology annotations
Description: A syndrome characterized by motor and intellectual disabilities, dystonia, sensorineural deafness, white-matter changes and disorganization of the Golgi apparatus that has material basis in heterozygous mutation in the BCAP31 gene on chromosome Xq28.
Identifier: DOID:0112123
Synonyms: BCAP31-related condition; contiguous Abcd1/Dxs1375e deletion syndrome; DDCH; severe motor and intellectual disabilities-sensorineural deafness-dystonia syndrome; severe motor and intellectual disabilities-sensorineural hearing loss-dystonia syndrome
Parent terms: is a X-linked dominant disease; is a chromosomal disease; is a syndrome; is a Multiple Abnormalities
Evidence codes: ISO sequence orthology

Genes annotated directly (1):
- Bcap31 (B cell receptor associated protein 31): ISO from CTD; ISO from OMIM; ISO from ClinVar PMID:25741868
